A KEGG organism pathway
Organism: Candidatus Borrelia fainii (Prokaryotes > Bacteria > Spirochaetota > Borrelia)
The steps and any description are KEGG's general ones. This genome's genes are matched to them by orthology.

[Interactions and regulation (reference wiring, genes placed by orthology)]
- beta-Lactam antibiotics inhibits BOFE_01420 [mrcA], BOFE_01560 [mrdA], BOFE_07200 [ftsI] and the complex of BOFE_07170 [acrB] + BOFE_07160 [acrA] + BOFE_07150 [tolC].
- beta-Lactam antibiotics indirectly activates BOFE_05300 [oppA] group (BOFE_05300 [oppA], BOFE_05290 [oppB], BOFE_05280 [oppC], BOFE_05270 [oppD], BOFE_05260 [oppF]).
- BOFE_05300 [oppA] group indirectly activates BOFE_02510 [nagZ]/BOFE_10150 [nagZ].

[Genes]
- BOFE_02510: beta-glucosidase [K01207; EC 3.2.1.52]
- BOFE_10150: beta-N-acetylhexosaminidase [K01207; EC 3.2.1.52]
- BOFE_07160: membrane fusion protein, multidrug efflux system [K03585]
- BOFE_07200: penicillin-binding protein [K03587; EC 3.4.16.4]
- BOFE_01420: penicillin-binding protein [K05366; EC 2.4.99.28, 3.4.16.4]
- BOFE_01560: penicillin-binding protein 2 [K05515; EC 3.4.16.4]
- BOFE_05260: oligopeptide transport system ATP-binding protein [K10823]
- BOFE_07150: outer membrane protein [K12340]
- BOFE_05300: ABC transporter substrate-binding protein [K15580]
- BOFE_05290: oligopeptide transport system permease protein [K15581]
- BOFE_05280: oligopeptide transport system permease protein [K15582]
- BOFE_05270: oligopeptide transport system ATP-binding protein [K15583]
- BOFE_07170: multidrug efflux pump [K18138]

This pathway is beta-Lactam resistance - Candidatus Borrelia fainii.
KEGG pathway bfai01501
Class: Human Diseases > Drug resistance: antimicrobial
